# Sulfur metabolism - Vibrio antiquarius
KEGG pathway vex00920
Organism: Vibrio antiquarius (Prokaryotes > Bacteria > other Gammaproteobacteria > Vibrio)
Derived from the reference map by orthology, which does not show that the pathway is active here.
Class: Metabolism > Energy metabolism

Sulfur is an essential element for life and the metabolism of organic sulfur compounds plays an important role in the global sulfur cycle. Sulfur occurs in various oxidation states ranging from +6 in sulfate to -2 in sulfide (H2S). Sulfate reduction can occur in both an energy consuming assimilatory pathway and an energy producing dissimilatory pathway. The assimilatory pathway, which is found in a wide range of organisms, produces reduced sulfur compounds for the biosynthesis of S-containing amino acids and does not lead to direct excretion of sulfide. In the dissimilatory pathway, which is restricted to obligatory anaerobic bacterial and archaeal lineages, sulfate (or sulfur) is the terminal electron acceptor of the respiratory chain producing large quantities of inorganic sulfide. Both pathways start from the activation of sulfate by reaction with ATP to form adenylyl sulfate (APS). In the assimilatory pathway APS is converted to 3'-phosphoadenylyl sulfate (PAPS) and then reduced to sulfite, and sulfite is further reduced to sulfide by the assimilatory sulfite reductase. In the dissimilatory pathway APS is directly reduced to sulfite, and sulfite is further reduced to sulfide by the dissimilatory sulfite reductase. The capacity for oxidation of sulfur is quite widespread among bacteria and archaea, comprising phototrophs and chemolithoautotrophs. The SOX (sulfur-oxidation) system is a well-known sulfur oxidation pathway and is found in both photosynthetic and non-photosynthetic sulfur-oxidizing bacteria. Green sulfur bacteria and purple sulfur bacteria carry out anoxygenic photosynthesis with reduced sulfur compounds such as sulfide and elemental sulfur, as well as thiosulfate (in some species with the SOX system), as the electron donor for photoautotrophic growth. In some chemolithoautotrophic sulfur oxidizers (such as Thiobacillus denitrificans), it has been suggested that dissimilatory sulfur reduction enzymes operate in the reverse direction, forming a sulfur oxidation pathway from sulfite to APS and then to sulfate.

Assimilatory sulfate reduction, sulfate => H2S (module M00176, complete in this genome):
1) Sulfate <=> Adenylyl sulfate. ATP + Sulfate <=> Diphosphate + Adenylyl sulfate (R00529, EC 2.7.7.4). Catalysed by sulfate adenylyltransferase subunit 1: VEA_001706; sulfate adenylyltransferase subunit 2: VEA_001707.
2) Adenylyl sulfate => 3'-Phosphoadenylyl sulfate. ATP + Adenylyl sulfate <=> ADP + 3'-Phosphoadenylyl sulfate (R00509, EC 2.7.1.25). Catalysed by adenylylsulfate kinase: VEA_001704.
3) 3'-Phosphoadenylyl sulfate => Sulfite. Thioredoxin + 3'-Phosphoadenylyl sulfate <=> Thioredoxin disulfide + Sulfite + Adenosine 3',5'-bisphosphate (R02021, EC 1.8.4.8). Catalysed by phosphoadenosine phosphosulfate reductase: VEA_002352.
4) Sulfite <=> Hydrogen sulfide. Hydrogen sulfide + 3 NADP+ + 3 H2O <=> Sulfite + 3 NADPH + 3 H+ (R00858, EC 1.8.1.2). Catalysed by sulfite reductase (NADPH) flavoprotein alpha-component: VEA_002350; sulfite reductase (NADPH) hemoprotein beta-component: VEA_002351.

Cysteine biosynthesis, serine => cysteine (module M00021, complete in this genome):
1) L-Serine => O-Acetyl-L-serine. L-Serine + Acetyl-CoA <=> O-Acetyl-L-serine + CoA (R00586, EC 2.3.1.30). Catalysed by serine O-acetyltransferase: VEA_002243.
2) O-Acetyl-L-serine + Hydrogen sulfide => L-Cysteine. O-Acetyl-L-serine + Hydrogen sulfide <=> L-Cysteine + Acetate (R00897, EC 2.5.1.47). Catalysed by cysteine synthase: VEA_004156, VEA_004017.

Further reactions:
* Hydrogen sulfide => Sulfur. Hydrogen sulfide + 2 Ferricytochrome c <=> Sulfur + 2 Ferrocytochrome c + 2 H+ (R09499, EC 1.8.2.3). Catalysed by cytochrome subunit of sulfide dehydrogenase: VEA_003775.
* 3'-Phosphoadenylyl sulfate => Adenylyl sulfate. 3'-Phosphoadenylyl sulfate + H2O <=> Adenylyl sulfate + Orthophosphate (R00508, EC 3.1.3.7). Catalysed by 3'(2'), 5'-bisphosphate nucleotidase: VEA_001881.
* O-Succinyl-L-homoserine + Hydrogen sulfide => Succinate + L-Homocysteine. O-Succinyl-L-homoserine + Hydrogen sulfide <=> L-Homocysteine + Succinate (R01288, EC 2.5.1.48). Catalysed by cystathionine gamma-synthase: VEA_002306.
* Thiosulfate => Sulfite. Thiosulfate + Cyanide ion <=> Sulfite + Thiocyanate (R01931, EC 2.8.1.1). Catalysed by thiosulfate/3-mercaptopyruvate sulfurtransferase: VEA_000488; thiosulfate sulfurtransferase: VEA_002142.
* Tetrathionate => Thiosulfate. Tetrathionate + 2 e- <=> 2 Thiosulfate (R10150). Catalysed by tetrathionate reductase subunit A: VEA_003032; tetrathionate reductase subunit B: VEA_003034; tetrathionate reductase subunit C: VEA_003033.
* L-Homoserine => O-Succinyl-L-homoserine. Succinyl-CoA + L-Homoserine <=> CoA + O-Succinyl-L-homoserine (R01777, EC 2.3.1.46). Catalysed by homoserine O-succinyltransferase/O-acetyltransferase: VEA_003633.

Compounds on the reference map, across all species:
Acetate; Succinate; 3'-Phosphoadenylyl sulfate; Adenosine 3',5'-bisphosphate; Sulfate; L-Serine; Acetaldehyde; Sulfur; Sulfite; L-Cysteine; L-Homocysteine; Adenylyl sulfate; Taurine; L-Homoserine; Hydrogen sulfide; Thiosulfate; Methanethiol; Dimethyl sulfide; O-Acetyl-L-serine; O-Succinyl-L-homoserine; Trithionate; Tetrathionate; 2-(Methylthio)ethanesulfonate; S,S-Dimethyl-beta-propiothetin; 3-(Methylthio)propanoate; Dimethyl sulfone; Dimethyl sulfoxide; Methanesulfonic acid; Alkanesulfonate; S-Sulfanylglutathione; Polysulfide; 3-(Methylthio)propanoyl-CoA; 3-(Methylthio)acryloyl-CoA; Protein-trisulfide

Modules complete in this genome:
* Cysteine biosynthesis, serine => cysteine (M00021)
* Assimilatory sulfate reduction, sulfate => H2S (M00176)

Related pathways:
* Glycine, serine and threonine metabolism; Cysteine and methionine metabolism; Methane metabolism; Other carbon fixation pathways
